EMBL GEMs Thiomicrorhabdus arctica DSM 13458: Oxidative Phosphorylation
Organism: Thiomicrorhabdus arctica DSM 13458
7 reactions and 15 genes.
The model file names no subsystems; reactions are grouped by the subsystem or pathway that their identifiers have in BiGG, VMH, KEGG or MetaCyc, so a group may be only a fragment of its pathway.

- ADP [cytosol] + Phosphate [cytosol] + 4 H+ [periplasm] -> ATP [cytosol] + 3 H+ [cytosol] + H2O [cytosol]. ATP synthase (four protons for one ATP) (periplasm) (EC 3.6.3.14), encoded by WP_019557530.1 and WP_019557531.1 and WP_019557532.1 and WP_019557533.1 and WP_019557534.1 and WP_019557535.1 and WP_019557536.1 and WP_019557537.1.
- H+ + NADPH + Ubiquinone-8 -> NADP+ + Ubiquinol-8 in the cytosol. NADPH Quinone Reductase (Ubiquinone-8), encoded by WP_019557362.1.
- 5 H+ + 3 NADH + Nitrite -> 2 H2O + 3 NAD+ + Ammonium in the cytosol. Nitrite Reductase (NADH) (EC 1.7.1.4), encoded by WP_019557426.1 and WP_019557427.1.
- H+ + NADPH + Ubiquinone -> NADP+ + Ubiquinol in the cytosol. QRr, encoded by WP_019556085.1.
- Ubiquinone-8 + Succinate -> Fumarate + Ubiquinol-8 in the cytosol. Succinate dehydrogenase (irreversible), no gene assigned.
- Ubiquinol-8 [cytosol] + Tetrathionate [periplasm] -> Ubiquinone-8 [cytosol] + 2 H+ [periplasm] + 2 Thiosulfate [periplasm]. Tetrathionate Dehydrogenase ubiquinone 8  periplasm, no gene assigned.
- H+ + NADPH + Oxidized thioredoxin -> NADP+ + Reduced thioredoxin in the cytosol. Thioredoxin reductase (NADPH) (EC 1.8.1.9), encoded by WP_019556683.1 or WP_019557741.1 or (WP_019556683.1 and WP_019557389.1) or (WP_019556683.1 and WP_019557741.1).

Genes: WP_019557530.1, WP_019557531.1, WP_019557532.1, WP_019557533.1, WP_019557534.1, WP_019557535.1, WP_019557536.1, WP_019557537.1, WP_019557362.1, WP_019557426.1, WP_019557427.1, WP_019556085.1, WP_019556683.1, WP_019557741.1, WP_019557389.1